Pentose phosphate pathway in Luteimonas terrae

Class: Carbohydrate degradation. Proteins placed by automatic annotation (unreviewed entries).

Sub-pathway: D-ribose 5-phosphate from D-ribulose 5-phosphate (non-oxidative stage)
Step 1 of 1: ribose-5-phosphate isomerase (EC 5.3.1.6). Genes: rpiA (E2F49_12865, A0A4V6PLT7)
  aldehydo-D-ribose 5-phosphate = D-ribulose 5-phosphate [RHEA:14657]

Sub-pathway: D-glyceraldehyde 3-phosphate and beta-D-fructose 6-phosphate from D-ribose 5-phosphate and D-xylulose 5-phosphate (non-oxidative stage)
Step 2 of 3: transaldolase (EC 2.2.1.2). Genes: tal (E2F49_10870, A0A4R5U8M5)
  D-sedoheptulose 7-phosphate + D-glyceraldehyde 3-phosphate = D-erythrose 4-phosphate + beta-D-fructose 6-phosphate [RHEA:17053]

Sub-pathway: D-ribulose 5-phosphate from D-glucose 6-phosphate (oxidative stage)
Step 1 of 3: glucose-6-phosphate dehydrogenase (NADP(+)) (EC 1.1.1.49); glucose-6-phosphate dehydrogenase [NAD(P)(+)] (EC 1.1.1.363). Genes: zwf (E2F49_04925, A0A4R5UDV7)
  D-glucose 6-phosphate + NADP(+) = 6-phospho-D-glucono-1,5-lactone + NADPH + H(+) [RHEA:15841]
Step 2 of 3: 6-phosphogluconolactonase (EC 3.1.1.31). Genes: pgl (E2F49_04935, A0A4R5UDM4)
  6-phospho-D-glucono-1,5-lactone + H2O = 6-phospho-D-gluconate + H(+) [RHEA:12556]
